# Purine metabolism - Marinobacter similis
KEGG pathway msx00230
Organism: Marinobacter similis (Prokaryotes > Bacteria > other Gammaproteobacteria > Marinobacter)
The steps and any description are KEGG's general ones. This genome's genes are matched to them by orthology.
Class: Metabolism > Nucleotide metabolism

Adenine ribonucleotide biosynthesis, IMP => ADP,ATP (module M00049, complete in this genome):
Step 1: IMP => N6-(1,2-Dicarboxyethyl)-AMP. GTP + IMP + L-Aspartate <=> GDP + Orthophosphate + N6-(1,2-Dicarboxyethyl)-AMP (R01135, EC 6.3.4.4). Catalysed by adenylosuccinate synthase: AU14_12070.
Step 2: N6-(1,2-Dicarboxyethyl)-AMP => AMP. N6-(1,2-Dicarboxyethyl)-AMP <=> Fumarate + AMP (R01083, EC 4.3.2.2). Catalysed by adenylosuccinate lyase: AU14_00485.
Step 3: AMP <=> ADP. ATP + AMP <=> 2 ADP (R00127, EC 2.7.4.3). Catalysed by adenylate kinase: AU14_09645.
Step 4: ADP <=> ATP. ATP + NDP <=> ADP + Nucleoside triphosphate (R00331, EC 2.7.4.6). Catalysed by nucleoside-diphosphate kinase: AU14_03120.

Deoxyribonucleotide biosynthesis, ADP/GDP/CDP/UDP => dATP/dGTP/dCTP/dUTP (module M00053, complete in this genome):
Step 1: ADP => dADP. dADP + Thioredoxin disulfide + H2O <=> Thioredoxin + ADP (R02017, EC 1.17.4.1). Catalysed by ribonucleoside-diphosphate reductase alpha chain: AU14_15370, AU14_15380; ribonucleoside-diphosphate reductase beta chain: AU14_15385.
Step 2: dADP <=> dATP. ATP + dADP <=> ADP + dATP (R01137, EC 2.7.4.6). Catalysed by nucleoside-diphosphate kinase: AU14_03120.
Step 3: New starting compound: GDP => dGDP. dGDP + Thioredoxin disulfide + H2O <=> GDP + Thioredoxin (R02019, EC 1.17.4.1). Catalysed by ribonucleoside-diphosphate reductase alpha chain: AU14_15370, AU14_15380; ribonucleoside-diphosphate reductase beta chain: AU14_15385.
Step 4: dGDP <=> dGTP. ATP + dGDP <=> ADP + dGTP (R01857, EC 2.7.4.6). Catalysed by nucleoside-diphosphate kinase: AU14_03120.
Step 5: New starting compound: CDP => dCDP. dCDP + Thioredoxin disulfide + H2O <=> Thioredoxin + CDP (R02024, EC 1.17.4.1). Catalysed by ribonucleoside-diphosphate reductase alpha chain: AU14_15370, AU14_15380; ribonucleoside-diphosphate reductase beta chain: AU14_15385.
Step 6: dCDP => dCTP. ATP + dCDP <=> ADP + dCTP (R02326, EC 2.7.4.6). Catalysed by nucleoside-diphosphate kinase: AU14_03120.
Step 7: New starting compound: UDP => dUDP. dUDP + Thioredoxin disulfide + H2O <=> Thioredoxin + UDP (R02018, EC 1.17.4.1). Catalysed by ribonucleoside-diphosphate reductase alpha chain: AU14_15370, AU14_15380; ribonucleoside-diphosphate reductase beta chain: AU14_15385.
Step 8: dUDP => dUTP. ATP + dUDP <=> ADP + dUTP (R02331, EC 2.7.4.6). Catalysed by nucleoside-diphosphate kinase: AU14_03120.

De novo purine biosynthesis, PRPP + glutamine => IMP (module M00048, partly present):
Step 1: 5-Phospho-alpha-D-ribose 1-diphosphate + L-Glutamine => 5-Phosphoribosylamine. Reaction R01072. No gene is listed for this step.
Step 2: 5-Phosphoribosylamine => 5'-Phosphoribosylglycinamide. Reaction R04144. No gene is listed for this step.
Step 3: 5'-Phosphoribosylglycinamide => 5'-Phosphoribosyl-N-formylglycinamide. 10-Formyltetrahydrofolate + 5'-Phosphoribosylglycinamide <=> Tetrahydrofolate + 5'-Phosphoribosyl-N-formylglycinamide (R04325, EC 2.1.2.2). Catalysed by phosphoribosylglycinamide formyltransferase 1: purN (AU14_17040). Alternatively: Formate + ATP + 5'-Phosphoribosylglycinamide <=> ADP + Orthophosphate + 5'-Phosphoribosyl-N-formylglycinamide (R06974, EC 6.3.1.21). Catalysed by phosphoribosylglycinamide formyltransferase 2: purT (AU14_17850).
Step 4: 5'-Phosphoribosyl-N-formylglycinamide => 2-(Formamido)-N1-(5'-phosphoribosyl)acetamidine. ATP + 5'-Phosphoribosyl-N-formylglycinamide + L-Glutamine + H2O <=> ADP + Orthophosphate + 2-(Formamido)-N1-(5'-phosphoribosyl)acetamidine + L-Glutamate (R04463, EC 6.3.5.3). Catalysed by phosphoribosylformylglycinamidine synthase: AU14_17820.
Step 5: 2-(Formamido)-N1-(5'-phosphoribosyl)acetamidine => Aminoimidazole ribotide. ATP + 2-(Formamido)-N1-(5'-phosphoribosyl)acetamidine <=> ADP + Orthophosphate + Aminoimidazole ribotide (R04208, EC 6.3.3.1). Catalysed by phosphoribosylformylglycinamidine cyclo-ligase: AU14_17035.
Step 6: Aminoimidazole ribotide => 5-Carboxyamino-1-(5-phospho-D-ribosyl)imidazole. ATP + Aminoimidazole ribotide + HCO3- <=> ADP + Orthophosphate + 5-Carboxyamino-1-(5-phospho-D-ribosyl)imidazole (R07404, EC 6.3.4.18). Catalysed by 5-(carboxyamino)imidazole ribonucleotide synthase: AU14_12925.
Step 7: 5-Carboxyamino-1-(5-phospho-D-ribosyl)imidazole <=> 1-(5-Phospho-D-ribosyl)-5-amino-4-imidazolecarboxylate (R07405, EC 5.4.99.18). Catalysed by 5-(carboxyamino)imidazole ribonucleotide mutase: AU14_12930.
Step 8: 1-(5-Phospho-D-ribosyl)-5-amino-4-imidazolecarboxylate <=> 1-(5'-Phosphoribosyl)-5-amino-4-(N-succinocarboxamide)-imidazole. ATP + 1-(5-Phospho-D-ribosyl)-5-amino-4-imidazolecarboxylate + L-Aspartate <=> ADP + Orthophosphate + 1-(5'-Phosphoribosyl)-5-amino-4-(N-succinocarboxamide)-imidazole (R04591, EC 6.3.2.6). Catalysed by phosphoribosylaminoimidazole-succinocarboxamide synthase: AU14_00810.
Step 9: 1-(5'-Phosphoribosyl)-5-amino-4-(N-succinocarboxamide)-imidazole <=> 1-(5'-Phosphoribosyl)-5-amino-4-imidazolecarboxamide. 1-(5'-Phosphoribosyl)-5-amino-4-(N-succinocarboxamide)-imidazole <=> Fumarate + 1-(5'-Phosphoribosyl)-5-amino-4-imidazolecarboxamide (R04559, EC 4.3.2.2). Catalysed by adenylosuccinate lyase: AU14_00485.
Step 10: 1-(5'-Phosphoribosyl)-5-amino-4-imidazolecarboxamide => 1-(5'-Phosphoribosyl)-5-formamido-4-imidazolecarboxamide. 10-Formyltetrahydrofolate + 1-(5'-Phosphoribosyl)-5-amino-4-imidazolecarboxamide <=> Tetrahydrofolate + 1-(5'-Phosphoribosyl)-5-formamido-4-imidazolecarboxamide (R04560, EC 2.1.2.3). Catalysed by phosphoribosylaminoimidazolecarboxamide formyltransferase / IMP cyclohydrolase: purH (AU14_18570).
Step 11: 1-(5'-Phosphoribosyl)-5-formamido-4-imidazolecarboxamide <=> IMP. IMP + H2O <=> 1-(5'-Phosphoribosyl)-5-formamido-4-imidazolecarboxamide (R01127, EC 3.5.4.10). Catalysed by phosphoribosylaminoimidazolecarboxamide formyltransferase / IMP cyclohydrolase: purH.

Guanine ribonucleotide biosynthesis, IMP => GDP,GTP (module M00050, partly present):
Step 1: IMP => Xanthosine 5'-phosphate. Reaction R01130. No gene is listed for this step.
Step 2: Xanthosine 5'-phosphate => GMP. ATP + Xanthosine 5'-phosphate + Ammonia <=> AMP + Diphosphate + GMP (R01230, EC 6.3.5.2). Catalysed by GMP synthase (glutamine-hydrolysing): AU14_10130. Alternatively: ATP + Xanthosine 5'-phosphate + L-Glutamine + H2O <=> AMP + Diphosphate + GMP + L-Glutamate (R01231, EC 6.3.5.2). Catalysed by GMP synthase (glutamine-hydrolysing): AU14_10130.
Step 3: GMP <=> GDP. ATP + GMP <=> ADP + GDP (R00332, EC 2.7.4.8). Catalysed by guanylate kinase: AU14_11780.
Step 4: GDP <=> GTP. ATP + GDP <=> ADP + GTP (R00330, EC 2.7.4.6). Catalysed by nucleoside-diphosphate kinase: AU14_03120.

Further reactions:
IMP => Inosine. IMP + H2O <=> Inosine + Orthophosphate (R01126, EC 3.1.3.5, 3.1.3.-). Catalysed by 5'/3'-nucleotidase: AU14_16185, surE (AU14_17135); GMP/IMP 5'-nucleotidase: AU14_15845.
AMP => Adenosine. AMP + H2O <=> Adenosine + Orthophosphate (R00183, EC 3.1.3.5). Catalysed by 5'/3'-nucleotidase: AU14_16185, surE.
GMP => Guanosine. GMP + H2O <=> Guanosine + Orthophosphate (R01227, EC 3.1.3.5, 3.1.3.-). Catalysed by 5'/3'-nucleotidase: AU14_16185, surE; GMP/IMP 5'-nucleotidase: AU14_15845.
D-Ribose 5-phosphate => 5-Phospho-alpha-D-ribose 1-diphosphate. ATP + D-Ribose 5-phosphate <=> AMP + 5-Phospho-alpha-D-ribose 1-diphosphate (R01049, EC 2.7.6.1). Catalysed by ribose-phosphate pyrophosphokinase: AU14_09200.
1-(5'-Phosphoribosyl)-5-amino-4-imidazolecarboxamide <=> 5-Amino-4-imidazolecarboxyamide. 1-(5'-Phosphoribosyl)-5-amino-4-imidazolecarboxamide + Diphosphate <=> 5-Amino-4-imidazolecarboxyamide + 5-Phospho-alpha-D-ribose 1-diphosphate (R04378, EC 2.4.2.7). Catalysed by adenine phosphoribosyltransferase: AU14_06495.
AMP => Adenine. AMP + H2O <=> Adenine + D-Ribose 5-phosphate (R00182, EC 3.2.2.4). Catalysed by pyrimidine/purine-5'-nucleotide nucleosidase: AU14_07895.
Adenine => Hypoxanthine. Adenine + H2O <=> Hypoxanthine + Ammonia (R01244, EC 3.5.4.2). Catalysed by adenine deaminase: AU14_10345.
dAMP <=> dADP. ATP + dAMP <=> ADP + dADP (R01547, EC 2.7.4.3). Catalysed by adenylate kinase: AU14_09645.
dAMP <=> Deoxyadenosine. dAMP + H2O <=> Deoxyadenosine + Orthophosphate (R02088, EC 3.1.3.5, 3.1.3.89). Catalysed by 5'/3'-nucleotidase: AU14_16185, surE; 5'-deoxynucleotidase: AU14_07470.
AMP <=> Adenine. AMP + Diphosphate <=> Adenine + 5-Phospho-alpha-D-ribose 1-diphosphate (R00190, EC 2.4.2.7). Catalysed by adenine phosphoribosyltransferase: AU14_06495.
Xanthosine 5'-phosphate => Xanthosine. Xanthosine 5'-phosphate + H2O <=> Xanthosine + Orthophosphate (R02719, EC 3.1.3.5). Catalysed by 5'/3'-nucleotidase: AU14_16185, surE.
Urea => HCO3- + Ammonia. Urea + 2 H2O <=> HCO3- + 2 Ammonia (R13420, EC 3.5.1.5). Catalysed by urease subunit beta: AU14_05140; urease subunit gamma: ureA (AU14_05135).
P1,P4-Bis(5'-adenosyl)tetraphosphate => ADP. P1,P4-Bis(5'-adenosyl)tetraphosphate + H2O <=> 2 ADP (R00125, EC 3.6.1.41). Catalysed by bis(5'-nucleosyl)-tetraphosphatase (symmetrical): AU14_08485.
ATP => AMP. ATP + H2O <=> AMP + Diphosphate (R00087, EC 3.6.1.9). Catalysed by nucleoside triphosphate diphosphatase: AU14_09620.
dGTP => dGMP. dGTP + H2O <=> dGMP + Diphosphate (R01855, EC 3.6.1.-). Catalysed by XTP/dITP diphosphohydrolase: AU14_11675.
dGMP <=> Deoxyguanosine. dGMP + H2O <=> Deoxyguanosine + Orthophosphate (R01968, EC 3.1.3.5, 3.1.3.89). Catalysed by 5'/3'-nucleotidase: AU14_16185, surE; 5'-deoxynucleotidase: AU14_07470.
dGMP <=> dGDP. ATP + dGMP <=> ADP + dGDP (R02090, EC 2.7.4.8). Catalysed by guanylate kinase: AU14_11780.
N6-Succino-2-amino-2'-deoxyadenylate => dZMP. N6-Succino-2-amino-2'-deoxyadenylate <=> dZMP + Fumarate (R12851, EC 4.3.2.2). Catalysed by adenylosuccinate lyase: AU14_00485.
dZMP => dZDP. dZMP + ATP <=> dZDP + ADP (R12852, EC 2.7.4.8). Catalysed by guanylate kinase: AU14_11780.
dZDP => dZTP. dZDP + ATP <=> dZTP + ADP (R12853, EC 2.7.4.6). Catalysed by nucleoside-diphosphate kinase: AU14_03120.
GTP => GMP. GTP + H2O <=> GMP + Diphosphate (R00426, EC 3.6.1.9). Catalysed by nucleoside triphosphate diphosphatase: AU14_09620.
Guanosine 3'-diphosphate 5'-triphosphate <=> Guanosine 3',5'-bis(diphosphate). Guanosine 3'-diphosphate 5'-triphosphate + H2O <=> Guanosine 3',5'-bis(diphosphate) + Orthophosphate (R03409, EC 3.6.1.11, 3.6.1.40). Catalysed by exopolyphosphatase / guanosine-5'-triphosphate,3'-diphosphate pyrophosphatase: AU14_11395.
IDP <=> ITP. ATP + IDP <=> ADP + ITP (R00722, EC 2.7.4.6). Catalysed by nucleoside-diphosphate kinase: AU14_03120.
ITP => IMP. ITP + H2O <=> IMP + Diphosphate (R00720, EC 3.6.1.66). Catalysed by XTP/dITP diphosphohydrolase: AU14_11675; nucleoside triphosphate diphosphatase: AU14_09620.
XTP => Xanthosine 5'-phosphate. XTP + H2O <=> Xanthosine 5'-phosphate + Diphosphate (R02720, EC 3.6.1.66). Catalysed by XTP/dITP diphosphohydrolase: AU14_11675.
dIDP <=> dITP. ATP + dIDP <=> ADP + dITP (R03530, EC 2.7.4.6). Catalysed by nucleoside-diphosphate kinase: AU14_03120.
dITP => 2'-Deoxyinosine 5'-phosphate. dITP + H2O <=> 2'-Deoxyinosine 5'-phosphate + Diphosphate (R03531, EC 3.6.1.66). Catalysed by XTP/dITP diphosphohydrolase: AU14_11675.
3'-AMP => Adenosine. 3'-AMP + H2O <=> Adenosine + Orthophosphate (R01562, EC 3.1.3.6). Catalysed by 5'/3'-nucleotidase: AU14_16185, surE.
Guanosine 3'-phosphate => Guanosine. Guanosine 3'-phosphate + H2O <=> Guanosine + Orthophosphate (R02148, EC 3.1.3.6). Catalysed by 5'/3'-nucleotidase: AU14_16185, surE.
Sulfate => Adenylyl sulfate. ATP + Sulfate <=> Diphosphate + Adenylyl sulfate (R00529, EC 2.7.7.4). Catalysed by sulfate adenylyltransferase subunit 1: AU14_12235.

Modules complete in this genome:
Adenine ribonucleotide biosynthesis, IMP => ADP,ATP (M00049)
Deoxyribonucleotide biosynthesis, ADP/GDP/CDP/UDP => dATP/dGTP/dCTP/dUTP (M00053)
PRPP biosynthesis, ribose-5P => PRPP (M00005)
